A KEGG organism pathway
Organism: Tenacibaculum jejuense (Prokaryotes > Bacteria > Bacteroidota > Tenacibaculum)
The steps and any description are KEGG's general ones. This genome's genes are matched to them by orthology.

[Reactions]
  beta-Alanine => Pantothenate. ATP + (R)-Pantoate + beta-Alanine <=> AMP + Diphosphate + Pantothenate (R02473, EC 6.3.2.1). Catalysed by pantoate--beta-alanine ligase: panC (TJEJU_0238).
  L-Aspartate => beta-Alanine. L-Aspartate <=> beta-Alanine + CO2 (R00489, EC 4.1.1.11). Catalysed by aspartate 1-decarboxylase: panD (TJEJU_0239).
  3-Aminopropanal => beta-Alanine. 3-Aminopropanal + NAD+ + H2O <=> beta-Alanine + NADH + H+ (R00904, EC 1.2.1.3). Catalysed by aldehyde dehydrogenase (NAD+): ywdH (TJEJU_0990).
  4-Aminobutyraldehyde => 4-Aminobutanoate. 4-Aminobutyraldehyde + NAD+ + H2O <=> 4-Aminobutanoate + NADH + H+ (R02549, EC 1.2.1.3). Catalysed by aldehyde dehydrogenase (NAD+): ywdH.

The pathway described above: beta-Alanine metabolism - Tenacibaculum jejuense
KEGG pathway tje00410
Class: Metabolism > Metabolism of other amino acids
